Iron-sulfur cluster biosynthesis in Vibrio inusitatus NBRC 102082

Class: Cofactor biosynthesis. Proteins placed by automatic annotation (unreviewed entries).

Member: cysteine desulfurase (EC 2.8.1.7). Genes: iscS (VIN01S_00150, A0A4Y3HQN1)
  (sulfur carrier)-H + L-cysteine = (sulfur carrier)-SH + L-alanine [RHEA:43892]
